Glycine and Serine Metabolism in Clostridium merdae Marseille P2953
Subsystem of EMBL GEMs Clostridium merdae Marseille P2953, a genome-scale metabolic model of Clostridium merdae Marseille P2953. It holds 8 reactions and 14 genes.
The model file names no subsystems; reactions are grouped by the subsystem or pathway that their identifiers have in BiGG, VMH, KEGG or MetaCyc, so a group may be only a fragment of its pathway.

reaction | equation | compartment | EC | gene rule | PMID
DSERDHr: D-serine dehydrogenase | NADP+ + D-Serine ⇌ 2-Aminomalonate semialdehyde + H+ + NADPH | cytosol | - | WP_085834251.1 | -
LSERDHr: L-serine dehydrogenase | NADP+ + L-Serine ⇌ 2-Aminomalonate semialdehyde + H+ + NADPH | cytosol | 1.1.1.276 | WP_085834251.1 | -
PGCD: Phosphoglycerate dehydrogenase | 3-Phospho-D-glycerate + NAD+ → 3-Phosphohydroxypyruvate + H+ + NADH | cytosol | 1.1.1.95 | WP_085832617.1 or WP_085832824.1 or WP_085832966.1 or WP_085833714.1 or WP_085833900.1 | -
PSERT: Phosphoserine transaminase | 3-Phosphohydroxypyruvate + L-Glutamate → 2-Oxoglutarate + O-Phospho-L-serine | cytosol | 2.6.1.52 | WP_085832577.1 | -
PSP_L: Phosphoserine phosphatase (L-serine) | H2O + O-Phospho-L-serine → Phosphate + L-Serine | cytosol | 3.1.3.3 | WP_085833674.1 or WP_085834248.1 | -
GHMT2r: Glycine hydroxymethyltransferase, reversible | L-Serine + 5,6,7,8-Tetrahydrofolate ⇌ Glycine + H2O + 5,10-Methylenetetrahydrofolate | cytosol | 2.1.2.1 | WP_085833692.1 | -
GLYAT: Glycine C-acetyltransferase | Acetyl-CoA + Glycine ⇌ L-2-Amino-3-oxobutanoate + CoA | cytosol | 2.3.1.37 | - | -
SERD_L: L-serine deaminase | L-Serine → Ammonium + Pyruvate | cytosol | 4.3.1.19 | WP_085831944.1 or WP_085832995.1 or (WP_085832529.1 and WP_085832530.1) | -